Teichoic acid biosynthesis - Lysinibacillus louembei
KEGG pathway llb00552
Organism: Lysinibacillus louembei (Prokaryotes > Bacteria > Bacilli > Lysinibacillus)
Projected from a reference pathway through KEGG orthologs, so not all of it need apply to this organism.
Class: Metabolism > Glycan biosynthesis and metabolism

Reactions
- di-trans,poly-cis-Undecaprenyl diphosphate => di-trans,poly-cis-Undecaprenyl phosphate. di-trans,poly-cis-Undecaprenyl diphosphate + H2O <=> di-trans,poly-cis-Undecaprenyl phosphate + Orthophosphate (R05627, EC 3.6.1.27). Catalysed by undecaprenyl-diphosphatase: R6U77_03120.
- UDP-N-acetyl-D-glucosamine + di-trans,poly-cis-Undecaprenyl phosphate => N-Acetyl-alpha-D-glucosaminyl-diphospho-ditrans,octacis-undecaprenol. UDP-N-acetyl-D-glucosamine + di-trans,poly-cis-Undecaprenyl phosphate <=> N-Acetyl-alpha-D-glucosaminyl-diphospho-ditrans,octacis-undecaprenol + UMP (R12859, EC 2.7.8.33). Catalysed by UDP-GlcNAc:undecaprenyl-phosphate/decaprenyl-phosphate GlcNAc-1-phosphate transferase: R6U77_01680.
- N-Acetyl-alpha-D-glucosaminyl-diphospho-ditrans,octacis-undecaprenol + UDP-N-acetyl-D-mannosamine => N-Acetyl-beta-D-mannosaminyl-(1->4)-N-acetyl-alpha-D-glucosaminyl-diphospho-ditrans,octacis-undecaprenol. UDP-N-acetyl-D-mannosamine + N-Acetyl-alpha-D-glucosaminyl-diphospho-ditrans,octacis-undecaprenol <=> N-Acetyl-beta-D-mannosaminyl-(1->4)-N-acetyl-alpha-D-glucosaminyl-diphospho-ditrans,octacis-undecaprenol + UDP (R06129, EC 2.4.1.187). Catalysed by N-acetylglucosaminyldiphosphoundecaprenol N-acetyl-beta-D-mannosaminyltransferase: R6U77_01975.
- Phosphatidylglycerol + Glc2-DAG => GroP-Glc2DAG. Phosphatidylglycerol + Glc2-DAG <=> 1,2-Diacyl-sn-glycerol + GroP-Glc2DAG (R12900, EC 2.7.8.20). Catalysed by lipoteichoic acid synthase: R6U77_16485.
- Phosphatidylglycerol + GroP-Glc2DAG => Polyglycerolphosphate lipoteichoic acid. n Phosphatidylglycerol + GroP-Glc2DAG <=> n 1,2-Diacyl-sn-glycerol + Polyglycerolphosphate lipoteichoic acid (R12901). Catalysed by lipoteichoic acid synthase: R6U77_16485.
- Phosphatidylglycerol + GroP-Gal-Glc-DAG => Polyglycerolphosphate lipoteichoic acid. n Phosphatidylglycerol + GroP-Gal-Glc-DAG <=> n 1,2-Diacyl-sn-glycerol + Polyglycerolphosphate lipoteichoic acid (R12813). Catalysed by lipoteichoic acid synthase: R6U77_16485.

Other genes on the map
- R6U77_01675: LCP family protein [K01005; EC 2.7.8.-]
- R6U77_08330: LCP family protein [K01005; EC 2.7.8.-]
- R6U77_14755: LCP family protein [K01005; EC 2.7.8.-]
